# Enzyme classification > EC_1 oxidoreductases > EC_1.14 oxidoreductase acting on paired donor with incorporation or reduction of molecular oxygen

Organism: Dioscorea dumetorum
Source: MapMan bin assignment (PLAZA 5.0)

Genes assigned to this bin (312):
DDU002G0048 DDU002G0060 DDU002G0168 DDU002G0209 DDU002G0210 DDU002G0403 DDU002G0419 DDU002G0445 DDU002G0503 DDU003G0005 DDU007G0006 DDU008G0005 DDU014G0036 DDU022G0017 DDU027G0154 DDU032G0029 DDU049G0072 DDU049G0311 DDU049G0373 DDU059G0067 DDU059G0145 DDU084G0011 DDU087G0014 DDU102G0016 DDU102G0073
DDU102G0105 DDU102G0196 DDU102G0304 DDU115G0021 DDU138G0001 DDU138G0018 DDU140G0004 DDU140G0006 DDU144G0003 DDU144G0006 DDU146G0005 DDU146G0008 DDU164G0005 DDU170G0010 DDU170G0015 DDU170G0017 DDU170G0025 DDU170G0031 DDU170G0035 DDU170G0044 DDU174G0016 DDU174G0041 DDU176G0013 DDU187G0008 DDU188G0007
DDU219G0029 DDU229G0018 DDU230G0014 DDU252G0024 DDU252G0026 DDU252G0036 DDU252G0049 DDU256G0118 DDU256G0408 DDU256G0606 DDU256G0670 DDU256G0713 DDU273G0218 DDU274G0143 DDU274G0149 DDU274G0185 DDU274G0407 DDU274G0604 DDU274G0616 DDU274G0642 DDU286G0002 DDU286G0015 DDU286G0024 DDU290G0004 DDU290G0007
DDU292G0004 DDU292G0034 DDU309G0001 DDU309G0003 DDU309G0006 DDU314G0052 DDU314G0137 DDU314G0192 DDU314G0270 DDU314G0338 DDU314G0428 DDU314G0471 DDU323G0020 DDU324G0008 DDU335G0006 DDU382G0007 DDU382G0016 DDU382G0018 DDU389G0043 DDU389G0045 DDU389G0052 DDU389G0055 DDU389G0065 DDU389G0070 DDU389G0072
DDU389G0079 DDU389G0091 DDU389G0095 DDU389G0098 DDU389G0104 DDU389G0105 DDU405G0001 DDU405G0002 DDU405G0004 DDU405G0006 DDU405G0010 DDU405G0021 DDU405G0022 DDU407G0053 DDU407G0090 DDU407G0150 DDU407G0197 DDU407G0220 DDU407G0245 DDU407G0251 DDU407G0328 DDU407G0405 DDU407G0434 DDU407G0469 DDU407G0488
DDU407G0540 DDU407G0558 DDU407G0604 DDU407G0687 DDU409G0004 DDU409G0014 DDU411G0002 DDU413G0005 DDU424G0032 DDU430G0009 DDU430G0024 DDU430G0031 DDU430G0032 DDU430G0069 DDU430G0103 DDU430G0116 DDU430G0120 DDU431G0002 DDU445G0005 DDU445G0009 DDU445G0042 DDU445G0053 DDU445G0082 DDU445G0143 DDU466G0016
DDU469G0090 DDU469G0119 DDU469G0171 DDU469G0186 DDU469G0208 DDU469G0318 DDU479G0026 DDU479G0039 DDU479G0103 DDU479G0122 DDU479G0141 DDU492G0008 DDU492G0009 DDU500G0024 DDU500G0051 DDU500G0319 DDU503G0013 DDU506G0097 DDU506G0106 DDU509G0235 DDU509G0264 DDU509G0308 DDU512G0295 DDU512G0338 DDU520G0016
DDU521G0195 DDU521G0327 DDU521G0328 DDU524G0036 DDU524G0189 DDU524G0372 DDU524G0450 DDU534G0004 DDU536G0011 DDU544G0083 DDU550G0007 DDU550G0015 DDU550G0095 DDU550G0097 DDU550G0118 DDU550G0159 DDU550G0188 DDU550G0197 DDU550G0222 DDU550G0326 DDU550G0480 DDU550G0505 DDU550G0618 DDU550G0691 DDU550G0794
DDU550G0825 DDU550G0830 DDU556G0022 DDU556G0215 DDU556G0647 DDU556G0953 DDU556G1112 DDU556G1270 DDU556G1340 DDU565G0003 DDU565G0217 DDU576G0014 DDU584G0016 DDU584G0018 DDU588G0017 DDU590G0016 DDU613G0219 DDU613G0340 DDU613G0366 DDU613G0438 DDU613G0460 DDU613G0522 DDU613G0835 DDU624G0036 DDU637G0042
DDU637G0081 DDU637G0105 DDU640G0010 DDU643G0008 DDU643G0032 DDU643G0053 DDU643G0076 DDU648G0002 DDU672G0006 DDU672G0008 DDU672G0011 DDU681G0031 DDU689G0089 DDU689G0164 DDU689G0235 DDU689G0387 DDU689G0409 DDU689G0505 DDU691G0005 DDU693G0228 DDU693G0262 DDU693G0303 DDU693G0337 DDU693G0352 DDU693G0385
DDU693G0538 DDU693G0602 DDU693G0637 DDU693G0722 DDU693G0744 DDU693G0756 DDU693G0794 DDU693G0893 DDU706G0002 DDU706G0004 DDU709G0005 DDU709G0011 DDU732G0021 DDU732G0033 DDU732G0047 DDU732G0059 DDU732G0060 DDU739G0162 DDU740G0007 DDU740G0009 DDU741G0001 DDU741G0005 DDU743G0148 DDU745G0004 DDU748G0036
DDU751G0012 DDU775G0039 DDU775G0059 DDU775G0277 DDU791G0007 DDU791G0010 DDU791G0011 DDU791G0012 DDU791G0015 DDU791G0032 DDU791G0036 DDU801G0021 DDU801G0025 DDU801G0032 DDU801G0059 DDU801G0060 DDU801G0076 DDU801G0146 DDU801G0149 DDU801G0172 DDU801G0231 DDU801G0248 DDU801G0313 DDU801G0327 DDU801G0349
DDU801G0458 DDU801G0475 DDU822G0005 DDU822G0019 DDU831G0005 DDU866G0026 DDU866G0034 DDU866G0048 DDU866G0053 DDU874G0006 DDU879G0341 DDU886G0013

Identifier: 50.1.13
Parent bin: Enzyme classification > EC_1 oxidoreductases
